KBase model GCF_000316685.1: Vitamin B6 metabolism
Organism: Synechococcus sp. PCC 6312
7 reactions and 8 genes.
The model file names no subsystems; reactions are grouped by the subsystem or pathway that their identifiers have in BiGG, VMH, KEGG or MetaCyc, so a group may be only a fragment of its pathway.

reaction | equation | compartment | EC | gene rule | PMID
pyridoxine 5'-phosphate synthase | 1-deoxy-D-xylulose5-phosphate + 3-Amino-2-oxopropyl phosphate => 2 H2O + Phosphate + H+ + Pyridoxine phosphate | cytosol | 2.6.99.2 | SYN6312_RS12235 | -
Pyridoxine 5-phosphate:oxygen oxidoreductase (deaminating) | O2 + Pyridoxine phosphate => Pyridoxal phosphate + H2O2 | cytosol | 1.4.3.5 | SYN6312_RS15220 | -
D-erythrose 4-phosphate:NAD+ oxidoreductase | H2O + NAD + D-Erythrose4-phosphate => NADH + 2 H+ + 4-Phosphoerythronate | cytosol | 1.2.1.72 | SYN6312_RS11715 and SYN6312_RS10120 | -
Pyridoxamine-5'-phosphate:oxygen oxidoreductase (deaminating) | H2O + O2 + Pyridoxamine phosphate => NH3 + Pyridoxal phosphate + H2O2 | cytosol | 1.4.3.5 | SYN6312_RS15220 | -
NAD-dependent threonine 4-phosphate dehydrogenase | NAD + 4-(Phosphonooxy)-threonine <=> NADH + H+ + 2-Amino-3-oxo-4-phosphonooxybutyrate | cytosol | 1.1.1.262 | SYN6312_RS03325 | -
O-Phospho-4-hydroxy-L-threonine phospho-lyase (adding water) | H2O + 4-(Phosphonooxy)-threonine => Phosphate + 4-Hydroxy-L-threonine | cytosol | 4.2.3.1 | SYN6312_RS05885 and SYN6312_RS04910 and SYN6312_RS01855 | -
Pyridoxal 5-phosphate synthase | L-Glutamine + Glyceraldehyde3-phosphate + D-Ribulose5-phosphate => 3 H2O + Phosphate + Pyridoxal phosphate + L-Glutamate + H+ | cytosol | - | - | -